Pathway: Longevity regulating pathway - multiple species - Drosophila grimshawi
KEGG pathway dgr04213
Organism: Drosophila grimshawi (Eukaryotes > Animals > Insects > Diptera)
Projected from a reference pathway through KEGG orthologs, so not all of it need apply to this organism.
Class: Organismal Systems > Aging

## Interactions and regulation (reference wiring, genes placed by orthology)
Key: -> activation, -| inhibition, => induced expression, =| repressed expression, --- binding, -+- dissociation, ..> indirect effect, -/- lost interaction, ... state change.
6565570 [IGF1] -> 6563200 [IGF1R]/6567180 [IGF1R]
6563200 [IGF1R]/6567180 [IGF1R] -> Ras85D
Ras85D -> Pi3K92E/Pi3K21B
Pi3K92E/Pi3K21B -> Phosphatidylinositol-3,4,5-trisphosphate
Phosphatidylinositol-3,4,5-trisphosphate -> Akt
Akt -> rut group (rut, Adcy2, Ac3, Adcy8, Ac13E)
Akt -| foxo (phosphorylation)
Akt -> Tor (phosphorylation)
Akt -> AMPKalpha/alc (indirect effect)
rut group -> 3',5'-Cyclic AMP
3',5'-Cyclic AMP -> Pka-C1/Pka-C2
Pka-C1/Pka-C2 -| foxo (phosphorylation)
foxo => Sod2; 6558086 [katE]/6566549 [katE]; Atg5
AMPKalpha/alc -| Tor
Tor -> S6k (phosphorylation)
chico -> Pi3K92E/Pi3K21B
Ilp1 group (Ilp1, Ilp2, Ilp4, Ilp7, 6556893 [INS], 6556947 [INS], 6557001 [INS], 6565570 [IGF1]) -> 6563200 [IGF1R]/6567180 [IGF1R]
6563200 [IGF1R]/6567180 [IGF1R] -> chico; Pi3K92E/Pi3K21B
foxo => Sod2 group (Sod2, Sod1, Sod3, 6569977 [SOD1]); Hsc70-1 group (Hsc70-1, Hsc70-2, Hsc70-4, l(2)efl, 6563371 [HSPA1_6_8], 6563555 [HSPA1_6_8], 6568157 [HSPA1_6_8], 6568159 [HSPA1_6_8], 6568160 [HSPA1_6_8], 6571679 [HSPA1_6_8])
Tor -| Thor/6562050 [EIF4EBP2]
Thor/6562050 [EIF4EBP2] => Sod2 group; Hsc70-1 group
Sirt1 -> foxo
HDAC1 -| Sirt1 (indirect effect)
chico -> Pi3K92E
Pi3K92E -> Phosphatidylinositol-3,4,5-trisphosphate
S6k -| fkh
fkh => Sod2; 6558086 [katE]/6566549 [katE]
Ras85D -> 6556827 [adenylate cyclase]/6558659 [adenylate cyclase]
6556827 [adenylate cyclase]/6558659 [adenylate cyclase] -> 3',5'-Cyclic AMP

## Genes
Ilp1 (6556876): probable insulin-like peptide 1 [K04526]
6556893: probable insulin-like peptide 2 [K04526]
Ilp2 (6556922): probable insulin-like peptide 2 [K04526]
Ilp4 (6556940): LOW QUALITY PROTEIN: probable insulin-like peptide 4 [K04526]
6556947: probable insulin-like peptide 3 [K04526]
6557001: probable insulin-like peptide 5 [K04526]
6565570: insulin-like growth factor I [K05459]
6563200: insulin-like receptor isoform X1 [K05087; EC 2.7.10.1]
6567180: atrial natriuretic peptide receptor 1 [K05087; EC 2.7.10.1]
chico (6567010): insulin receptor substrate 1 isoform X2 [K16172]
Ras85D (6563010): ras-like protein 1 [K07827]
Pi3K92E (6568649): phosphatidylinositol 4,5-bisphosphate 3-kinase catalytic subunit delta isoform [K00922; EC 2.7.1.153]
Pi3K21B (6562048): phosphatidylinositol 3-kinase regulatory subunit gamma [K02649]
Akt (6564024): RAC serine/threonine-protein kinase [K04456; EC 2.7.11.1]
rut (6564853): Ca(2+)/calmodulin-responsive adenylate cyclase isoform X1 [K08041; EC 4.6.1.1]
Adcy2 (6557116): adenylate cyclase type 2 isoform X2 [K08042; EC 4.6.1.1]
Ac3 (6562956): adenylate cyclase type 3 [K08043; EC 4.6.1.1]
Adcy8 (6558351): adenylyl cyclase 78C [K08048; EC 4.6.1.1]
Ac13E (6565535): adenylate cyclase type 9 [K08049; EC 4.6.1.1]
Pka-C1 (6561425): cAMP-dependent protein kinase catalytic subunit 1 [K04345; EC 2.7.11.11]
Pka-C2 (6569722): cAMP-dependent protein kinase catalytic subunit 2 isoform X1 [K04345; EC 2.7.11.11]
foxo (6567837): forkhead box protein O isoform X2 [K09408]
Sod2 (6568655): superoxide dismutase [Mn], mitochondrial [K04564; EC 1.15.1.1]
6558086: catalase [K03781; EC 1.11.1.6]
6566549: catalase [K03781; EC 1.11.1.6]
Atg5 (6565673): autophagy protein 5 [K08339]
AMPKalpha (6565234): 5'-AMP-activated protein kinase catalytic subunit alpha-2 [K07198; EC 2.7.11.31]
alc (6559519): 5'-AMP-activated protein kinase subunit beta-1 [K07199]
Tor (6562099): serine/threonine-protein kinase Tor [K07203; EC 2.7.11.1]
S6k (6557538): ribosomal protein S6 kinase beta-2 isoform X2 [K04688; EC 2.7.11.1]
Sirt1 (6561480): NAD-dependent histone deacetylase sirtuin-1 [K11411; EC 2.3.1.286]
Ilp7 (6566008): probable insulin-like peptide 7 [K19805]
Sod1 (6558248): superoxide dismutase [Cu-Zn] [K04565; EC 1.15.1.1]
Sod3 (6560542): extracellular superoxide dismutase [Cu-Zn] isoform X1 [K04565; EC 1.15.1.1]
6569977: superoxide dismutase [Cu-Zn] [K04565; EC 1.15.1.1]
Thor (6562049): eukaryotic translation initiation factor 4E-binding protein [K18644]
6562050: eukaryotic translation initiation factor 4E-binding protein [K18644]
Hsc70-1 (6558272): heat shock 70 kDa protein cognate 1 [K03283]
6563371: heat shock protein 68 [K03283]
Hsc70-2 (6563387): heat shock 70 kDa protein cognate 2 [K03283]
Hsc70-4 (6563464): heat shock 70 kDa protein cognate 4 [K03283]
6563555: heat shock protein 68 [K03283]
6568157: major heat shock 70 kDa protein Ba [K03283]
6568159: major heat shock 70 kDa protein Ab [K03283]
6568160: major heat shock 70 kDa protein Ab [K03283]
6571679: major heat shock 70 kDa protein Ab [K03283]
l(2)efl (6559229): protein lethal(2)essential for life [K09542]
HDAC1 (6558583): histone deacetylase HDAC1 [K06067; EC 3.5.1.98]
fkh (6564398): protein fork head [K08035]
6556827: adenylyl cyclase X E isoform X1 [K01768; EC 4.6.1.1]
6558659: adenylate cyclase type 7 isoform X1 [K01768; EC 4.6.1.1]
